Organism: Lupinus angustifolius. Proteins placed by automatic annotation (unreviewed entries).

Other members. Genes: TanjilG_12121 (A0A1J7GDQ2), TanjilG_14643 (A0A1J7HG54), TanjilG_17606 (A0A1J7HJQ4), TanjilG_20187 (A0A1J7HW13), TanjilG_26769 (A0A1J7HWJ9), TanjilG_15668 (A0A1J7HWP9), TanjilG_14647 (A0A1J7IG90), TanjilG_29306 (A0A1J7IHB5), TanjilG_18117 (A0A1J7IRY7), TanjilG_07590 (A0A1J7IS50), TanjilG_12080 (A0A394DQS6), TanjilG_21498 (A0A4P1QU91), TanjilG_17235 (A0A4P1R1A2), TanjilG_03341 (A0A4P1RDV4), TanjilG_05965 (A0A4P1RDY6), TanjilG_03340 (A0A4P1RDY7), TanjilG_05964 (A0A4P1RE09), TanjilG_04644 (A0A4P1RJT3), TanjilG_04445 (A0A4P1RQK2), TanjilG_22644 (A0A4P1RT01), TanjilG_25302 (A0A4P1RVP9)

Pathway: oxylipin biosynthesis (lipid metabolism) in Lupinus angustifolius.
